# Selenocompound metabolism - Dehalobacter restrictus
KEGG pathway drs00450
Organism: Dehalobacter restrictus (Prokaryotes > Bacteria > Clostridia > Dehalobacter)
The steps and any description are KEGG's general ones. This genome's genes are matched to them by orthology.
Class: Metabolism > Metabolism of other amino acids

[Reactions]
* L-Seryl-tRNA(Sec) + Selenophosphoric acid => L-Selenocysteinyl-tRNA(Sec). L-Seryl-tRNA(Sec) + Selenophosphoric acid <=> L-Selenocysteinyl-tRNA(Sec) + Orthophosphate (R08219, EC 2.9.1.1). Catalysed by L-seryl-tRNA(Ser) seleniumtransferase: DEHRE_11365.
* Selenohomocysteine => L-Selenomethionine. Selenohomocysteine + 5-Methyltetrahydropteroyltri-L-glutamate <=> L-Selenomethionine + Tetrahydropteroyltri-L-glutamate (R09365, EC 2.1.1.13). Catalysed by 5-methyltetrahydrofolate--homocysteine methyltransferase: DEHRE_12350.
* L-Selenomethionine => Selenomethionyl-tRNA(Met). ATP + L-Selenomethionine + tRNA(Met) <=> AMP + Diphosphate + Selenomethionyl-tRNA(Met) (R04773, EC 6.1.1.10). Catalysed by methionyl-tRNA synthetase: DEHRE_00675.
* Selenite => Hydrogen selenide. Hydrogen selenide + 3 NADP+ + 3 H2O <=> Selenite + 3 NADPH + 5 H+ (R03596, EC 1.8.1.9). Catalysed by thioredoxin reductase (NADPH): DEHRE_07295.
* Methylselenic acid => Methaneselenol. 2 NADPH + 2 H+ + Methylselenic acid <=> 2 NADP+ + 2 H2O + Methaneselenol (R09372, EC 1.8.1.9). Catalysed by thioredoxin reductase (NADPH): DEHRE_07295.

[Other genes on the map]
* DEHRE_11360: segregation protein
